BMP3
Organism: Equus caballus

Receptors in cell-cell communication lists:
- ACVR2A: listed by ConnectomeDB2025; inferred from the human pair; PMID 17924656
- ACVR2B: listed by ConnectomeDB2025; inferred from the human pair; PMID 17924656, 22074949